# Pyrimidine metabolism - Oncorhynchus clarkii lewisi (westslope cutthroat trout)
KEGG pathway ocla00240
Organism: Oncorhynchus clarkii lewisi (westslope cutthroat trout) (Eukaryotes > Animals > Fishes > other Teleostei)
The steps and any description are KEGG's general ones. This genome's genes are matched to them by orthology.
Class: Metabolism > Nucleotide metabolism

Pyrimidine degradation, uracil => beta-alanine, thymine => 3-aminoisobutanoate (module M00046, complete in this genome)
1. Uracil <=> 5,6-Dihydrouracil. 5,6-Dihydrouracil + NADP+ <=> Uracil + NADPH + H+ (R00978, EC 1.3.1.2). Catalysed by dihydropyrimidine dehydrogenase (NADP+): 139386594, 139420375.
2. 5,6-Dihydrouracil <=> 3-Ureidopropionate. 5,6-Dihydrouracil + H2O <=> 3-Ureidopropionate (R02269, EC 3.5.2.2). Catalysed by dihydropyrimidinase: dpys (139391281).
3. 3-Ureidopropionate => beta-Alanine. 3-Ureidopropionate + H2O <=> beta-Alanine + CO2 + Ammonia (R00905, EC 3.5.1.6). Catalysed by beta-ureidopropionase: upb1 (139390135).
4. New starting compound: Thymine <=> (R)-5,6-Dihydrothymine. (R)-5,6-Dihydrothymine + NADP+ <=> Thymine + NADPH + H+ (R01415, EC 1.3.1.2). Catalysed by dihydropyrimidine dehydrogenase (NADP+): 139386594, 139420375.
5. (R)-5,6-Dihydrothymine <=> (R)-3-Ureidoisobutyrate. (R)-5,6-Dihydrothymine + H2O <=> (R)-3-Ureidoisobutyrate (R03055, EC 3.5.2.2). Catalysed by dihydropyrimidinase: dpys.
6. (R)-3-Ureidoisobutyrate => (R)-3-Amino-2-methylpropanoate. (R)-3-Ureidoisobutyrate + H2O <=> (R)-3-Amino-2-methylpropanoate + CO2 + Ammonia (R04666, EC 3.5.1.6). Catalysed by beta-ureidopropionase: upb1.

Pyrimidine deoxyribonucleotide biosynthesis, UDP => dTTP (module M00938, complete in this genome)
1. UDP => dUDP. dUDP + Thioredoxin disulfide + H2O <=> Thioredoxin + UDP (R02018, EC 1.17.4.1). Catalysed by ribonucleoside-diphosphate reductase subunit M1: 139418336, 139423029; ribonucleoside-diphosphate reductase subunit M2: rrm2b (139392281), rrm2 (139406998), 139415010.
2. dUDP <=> dUTP. ATP + dUDP <=> ADP + dUTP (R02331, EC 2.7.4.6). Catalysed by nucleoside-diphosphate kinase: 139364614, 139367933, 139369897, nme2a (139375614), 139402745, nme6 (139407902), nme7 (139414729), nme4 (139420920), nme3 (139420922), 139421116; adenylate/nucleoside-diphosphate kinase: ak9 (139407832).
3. dUTP => dUMP. dUTP + H2O <=> dUMP + Diphosphate (R02100, EC 3.6.1.23). Catalysed by dUTP diphosphatase: 139403841, 139403869.
4. dUMP => dTMP. dUMP + 5,10-Methylenetetrahydrofolate <=> Dihydrofolate + dTMP (R02101, EC 2.1.1.45). Catalysed by thymidylate synthase: tyms (139367188).
5. dTMP => dTDP. ATP + dTMP <=> ADP + dTDP (R02094, EC 2.7.4.9). Catalysed by dTMP kinase: dtymk (139409573).
6. dTDP <=> dTTP. ATP + dTDP <=> ADP + dTTP (R02093, EC 2.7.4.6). Catalysed by nucleoside-diphosphate kinase: 139364614, 139367933, 139369897, nme2a, 139402745, nme6, nme7, nme4, nme3, 139421116; adenylate/nucleoside-diphosphate kinase: ak9.

Pyrimidine ribonucleotide biosynthesis, UMP => UDP/UTP,CDP/CTP (module M00052, complete in this genome)
1. UMP <=> UDP. ATP + UMP <=> ADP + UDP (R00158, EC 2.7.4.14). Catalysed by UMP-CMP kinase: 139386675; UMP-CMP kinase 2, mitochondrial: cmpk2 (139383523).
2. UDP <=> UTP. ATP + UDP <=> ADP + UTP (R00156, EC 2.7.4.6). Catalysed by nucleoside-diphosphate kinase: 139364614, 139367933, 139369897, nme2a, 139402745, nme6, nme7, nme4, nme3, 139421116; adenylate/nucleoside-diphosphate kinase: ak9.
3. UTP => CTP. ATP + UTP + Ammonia <=> ADP + Orthophosphate + CTP (R00571, EC 6.3.4.2). Catalysed by CTP synthase: 139373581, 139391850, ctps1b (139395153). Alternatively: ATP + UTP + L-Glutamine + H2O <=> ADP + Orthophosphate + CTP + L-Glutamate (R00573, EC 6.3.4.2). Catalysed by CTP synthase: 139373581, 139391850, ctps1b.
4. CTP <=> CDP. ATP + CDP <=> ADP + CTP (R00570, EC 2.7.4.6). Catalysed by nucleoside-diphosphate kinase: 139364614, 139367933, 139369897, nme2a, 139402745, nme6, nme7, nme4, nme3, 139421116; adenylate/nucleoside-diphosphate kinase: ak9.

Deoxyribonucleotide biosynthesis, ADP/GDP/CDP/UDP => dATP/dGTP/dCTP/dUTP (module M00053, complete in this genome)
1. ADP => dADP. dADP + Thioredoxin disulfide + H2O <=> Thioredoxin + ADP (R02017, EC 1.17.4.1). Catalysed by ribonucleoside-diphosphate reductase subunit M1: 139418336, 139423029; ribonucleoside-diphosphate reductase subunit M2: rrm2b, rrm2, 139415010.
2. dADP => dATP. ATP + dADP <=> ADP + dATP (R01137, EC 2.7.4.6). Catalysed by nucleoside-diphosphate kinase: 139364614, 139367933, 139369897, nme2a, 139402745, nme6, nme7, nme4, nme3, 139421116; adenylate/nucleoside-diphosphate kinase: ak9.
3. New starting compound: GDP => dGDP. dGDP + Thioredoxin disulfide + H2O <=> GDP + Thioredoxin (R02019, EC 1.17.4.1). Catalysed by ribonucleoside-diphosphate reductase subunit M1: 139418336, 139423029; ribonucleoside-diphosphate reductase subunit M2: rrm2b, rrm2, 139415010.
4. dGDP => dGTP. ATP + dGDP <=> ADP + dGTP (R01857, EC 2.7.4.6). Catalysed by nucleoside-diphosphate kinase: 139364614, 139367933, 139369897, nme2a, 139402745, nme6, nme7, nme4, nme3, 139421116; adenylate/nucleoside-diphosphate kinase: ak9.
5. New starting compound: CDP => dCDP. dCDP + Thioredoxin disulfide + H2O <=> Thioredoxin + CDP (R02024, EC 1.17.4.1). Catalysed by ribonucleoside-diphosphate reductase subunit M1: 139418336, 139423029; ribonucleoside-diphosphate reductase subunit M2: rrm2b, rrm2, 139415010.
6. dCDP <=> dCTP. ATP + dCDP <=> ADP + dCTP (R02326, EC 2.7.4.6). Catalysed by nucleoside-diphosphate kinase: 139364614, 139367933, 139369897, nme2a, 139402745, nme6, nme7, nme4, nme3, 139421116; adenylate/nucleoside-diphosphate kinase: ak9.
7. New starting compound: UDP => dUDP. Reaction R02018 (139418336, 139423029, rrm2b, rrm2, 139415010), as in step 1 of module M00938.
8. dUDP <=> dUTP. Reaction R02331 (139364614, 139367933, 139369897, nme2a, 139402745, nme6, nme7, nme4, nme3, 139421116, ak9), as in step 2 of module M00938.

De novo pyrimidine biosynthesis, glutamine (+ PRPP) => UMP (module M00051, partly present)
1. L-Glutamine => Carbamoyl phosphate. 2 ATP + L-Glutamine + HCO3- + H2O <=> 2 ADP + Orthophosphate + L-Glutamate + Carbamoyl phosphate (R00575, EC 6.3.5.5). Catalysed by carbamoyl-phosphate synthase / aspartate carbamoyltransferase / dihydroorotase: 139407160, 139415164.
2. Carbamoyl phosphate => N-Carbamoyl-L-aspartate. Carbamoyl phosphate + L-Aspartate <=> Orthophosphate + N-Carbamoyl-L-aspartate (R01397, EC 2.1.3.2). Catalysed by carbamoyl-phosphate synthase / aspartate carbamoyltransferase / dihydroorotase: 139407160, 139415164.
3. N-Carbamoyl-L-aspartate <=> (S)-Dihydroorotate. (S)-Dihydroorotate + H2O <=> N-Carbamoyl-L-aspartate (R01993, EC 3.5.2.3). Catalysed by carbamoyl-phosphate synthase / aspartate carbamoyltransferase / dihydroorotase: 139407160, 139415164.
4. (S)-Dihydroorotate <=> Orotate. (S)-Dihydroorotate + Quinone <=> Orotate + Hydroquinone (R01868, EC 1.3.5.2). Catalysed by dihydroorotate dehydrogenase: 139384390, 139411398.
5. Orotate + 5-Phospho-alpha-D-ribose 1-diphosphate <=> Orotidine 5'-phosphate. Orotidine 5'-phosphate + Diphosphate <=> Orotate + 5-Phospho-alpha-D-ribose 1-diphosphate (R01870, EC 2.4.2.10). Catalysed by uridine monophosphate synthetase: 139380073, 139396924.
6. Orotidine 5'-phosphate => UMP. Orotidine 5'-phosphate <=> UMP + CO2 (R00965, EC 4.1.1.23). Catalysed by uridine monophosphate synthetase: 139380073, 139396924.

Further reactions
- UMP => Uridine. UMP + H2O <=> Uridine + Orthophosphate (R00963, EC 3.1.3.5). Catalysed by 5'-nucleotidase: nt5m (139368029), 139370299, 139374501, 139381518, 139383840, 139388668, 139389528, 139398297, 139398607, 139407366, 139407367, 139408705, nt5c2a (139411122), 139415435, 139424524; 5'-nucleotidase: 139374331, 139407024, 139415032.
- Uridine => UMP. ATP + Uridine <=> ADP + UMP (R00964, EC 2.7.1.48). Catalysed by uridine kinase: uckl1b (139368871), uck2b (139387488), 139388714, 139406777, 139407157, uck1 (139408417), 139409445, 139415421, 139416680.
- Uracil <=> Pseudouridine 5'-phosphate. Uracil + D-Ribose 5-phosphate <=> Pseudouridine 5'-phosphate + H2O (R01055, EC 4.2.1.70). Catalysed by pseudouridylate synthase / pseudouridine kinase: 139375590, 139406394.
- Uridine => UMP. UTP + Uridine <=> UDP + UMP (R00967). Catalysed by uridine kinase: uckl1b, uck2b, 139388714, 139406777, 139407157, uck1, 139409445, 139415421, 139416680.
- Uridine => UMP. GTP + Uridine <=> GDP + UMP (R00968, EC 2.7.1.48). Catalysed by uridine kinase: uckl1b, uck2b, 139388714, 139406777, 139407157, uck1, 139409445, 139415421, 139416680.
- Uridine => UMP. ITP + Uridine <=> IDP + UMP (R00970). Catalysed by uridine kinase: uckl1b, uck2b, 139388714, 139406777, 139407157, uck1, 139409445, 139415421, 139416680.
- Uridine <=> Uracil. Uridine + Orthophosphate <=> Uracil + alpha-D-Ribose 1-phosphate (R01876, EC 2.4.2.3). Catalysed by uridine phosphorylase: 139380306, upp1 (139386887), 139397237, 139400098.
- Uridine => UMP. dGTP + Uridine <=> dGDP + UMP (R01880). Catalysed by uridine kinase: uckl1b, uck2b, 139388714, 139406777, 139407157, uck1, 139409445, 139415421, 139416680.
- Uridine => UMP. dTTP + Uridine <=> dTDP + UMP (R02097). Catalysed by uridine kinase: uckl1b, uck2b, 139388714, 139406777, 139407157, uck1, 139409445, 139415421, 139416680.
- Uridine => UMP. dCTP + Uridine <=> dCDP + UMP (R02327). Catalysed by uridine kinase: uckl1b, uck2b, 139388714, 139406777, 139407157, uck1, 139409445, 139415421, 139416680.
- Uridine => UMP. dUTP + Uridine <=> dUDP + UMP (R02332). Catalysed by uridine kinase: uckl1b, uck2b, 139388714, 139406777, 139407157, uck1, 139409445, 139415421, 139416680.
- UDP => UMP. UDP + H2O <=> UMP + Orthophosphate (R00155, EC 3.6.1.5, 3.6.1.6). Catalysed by apyrase: 139370895, 139380320, 139381671, 139405836, entpd8 (139413687), 139413965; ectonucleoside triphosphate diphosphohydrolase 5/6: 139374267, 139381202, entpd5a (139383500), 139407302, 139415347; soluble calcium-activated nucleotidase 1: cant1a (139365165), 139370193, 139424352; ectonucleoside triphosphate diphosphohydrolase 4: 139390052, 139410887.
- dUMP => dUDP. ATP + dUMP <=> ADP + dUDP (R02098, EC 2.7.4.9). Catalysed by dTMP kinase: dtymk.
- dUMP => Deoxyuridine. dUMP + H2O <=> Deoxyuridine + Orthophosphate (R02102, EC 3.1.3.5, 3.1.3.89). Catalysed by 5'-nucleotidase: nt5m, 139370299, 139374501, 139381518, 139383840, 139388668, 139389528, 139398297, 139398607, 139407366, 139407367, 139408705, nt5c2a, 139415435, 139424524; 5'-deoxynucleotidase: hddc2 (139407135); 5'-nucleotidase: 139374331, 139407024, 139415032.
- Deoxyuridine => dUMP. ATP + Deoxyuridine <=> ADP + dUMP (R02099, EC 2.7.1.21). Catalysed by thymidine kinase: 139370197, 139384464, 139411369, 139424351.
- Deoxyuridine <=> Uracil. Deoxyuridine + Orthophosphate <=> Uracil + 2-Deoxy-D-ribose 1-phosphate (R02484, EC 2.4.2.3, 2.4.2.4). Catalysed by uridine phosphorylase: 139380306, upp1, 139397237, 139400098; thymidine phosphorylase: 139392583, 139392584, 139392585, 139392587, 139392588, 139392589, 139392590.
- dTMP => Thymidine. dTMP + H2O <=> Thymidine + Orthophosphate (R01569, EC 3.1.3.5, 3.1.3.89). Catalysed by 5'-nucleotidase: nt5m, 139370299, 139374501, 139381518, 139383840, 139388668, 139389528, 139398297, 139398607, 139407366, 139407367, 139408705, nt5c2a, 139415435, 139424524; 5'-deoxynucleotidase: hddc2; 5'-nucleotidase: 139374331, 139407024, 139415032.
- Thymidine => dTMP. ATP + Thymidine <=> ADP + dTMP (R01567, EC 2.7.1.21). Catalysed by thymidine kinase: 139370197, 139384464, 139411369, 139424351.
- Thymidine <=> Thymine + 2-Deoxy-D-ribose 1-phosphate. Thymidine + Orthophosphate <=> Thymine + 2-Deoxy-D-ribose 1-phosphate (R01570, EC 2.4.2.4). Catalysed by thymidine phosphorylase: 139392583, 139392584, 139392585, 139392587, 139392588, 139392589, 139392590.
- dTDP => dTMP. dTDP + H2O <=> dTMP + Orthophosphate (R02092, EC 3.6.1.5). Catalysed by apyrase: 139370895, 139380320, 139381671, 139405836, entpd8, 139413965.
- dTTP => dTDP. dTTP + H2O <=> dTDP + Orthophosphate (R02095, EC 3.6.1.5). Catalysed by apyrase: 139370895, 139380320, 139381671, 139405836, entpd8, 139413965.
- dTTP => dTMP. dTTP + H2O <=> dTMP + Diphosphate (R11323, EC 3.6.1.9, 3.6.1.-). Catalysed by ectonucleotide pyrophosphatase/phosphodiesterase family member 1/3: 139373475, 139406972, enpp1 (139414987); putative bifunctional nucleoside triphosphate pyrophosphatase / methyltransferase: asmtl (139396187).
- UTP => UDP. UTP + H2O <=> UDP + Orthophosphate (R00159, EC 3.6.1.5). Catalysed by apyrase: 139370895, 139380320, 139381671, 139405836, entpd8, 139413965.
- UTP => UMP. UTP + H2O <=> UMP + Diphosphate (R00662, EC 3.6.1.9, 3.6.1.-). Catalysed by ectonucleotide pyrophosphatase/phosphodiesterase family member 1/3: 139373475, 139406972, enpp1; putative bifunctional nucleoside triphosphate pyrophosphatase / methyltransferase: asmtl.
- CTP => CMP. CTP + H2O <=> CMP + Diphosphate (R00515, EC 3.6.1.9, 3.6.1.-). Catalysed by ectonucleotide pyrophosphatase/phosphodiesterase family member 1/3: 139373475, 139406972, enpp1; putative bifunctional nucleoside triphosphate pyrophosphatase / methyltransferase: asmtl.
- Cytidine => CMP. ATP + Cytidine <=> ADP + CMP (R00513, EC 2.7.1.48). Catalysed by uridine kinase: uckl1b, uck2b, 139388714, 139406777, 139407157, uck1, 139409445, 139415421, 139416680.
- CMP => Cytidine. CMP + H2O <=> Cytidine + Orthophosphate (R00511, EC 3.1.3.5, 3.1.3.91). Catalysed by 5'-nucleotidase: nt5m, 139370299, 139374501, 139381518, 139383840, 139388668, 139389528, 139398297, 139398607, 139407366, 139407367, 139408705, nt5c2a, 139415435, 139424524; 5'-nucleotidase: 139374331, 139407024, 139415032; 7-methylguanosine nucleotidase: 139364661, 139364789, 139368199, 139392139, 139421160.
- Cytidine => CMP. UTP + Cytidine <=> UDP + CMP (R00516). Catalysed by uridine kinase: uckl1b, uck2b, 139388714, 139406777, 139407157, uck1, 139409445, 139415421, 139416680.
- CMP <=> CDP. ATP + CMP <=> ADP + CDP (R00512, EC 2.7.4.14). Catalysed by UMP-CMP kinase: 139386675; UMP-CMP kinase 2, mitochondrial: cmpk2.
- CDP => CMP. CDP + H2O <=> CMP + Orthophosphate (R00514, EC 3.6.1.5). Catalysed by apyrase: 139370895, 139380320, 139381671, 139405836, entpd8, 139413965.
- dCTP => dCMP. dCTP + H2O <=> dCMP + Diphosphate (R01668, EC 3.6.1.12). Catalysed by dCTP diphosphatase: 139374126.
- dCMP => dUMP. dCMP + H2O <=> dUMP + Ammonia (R01663, EC 3.5.4.12). Catalysed by dCMP deaminase: 139374131, 139419709.
- dCMP => Deoxycytidine. dCMP + H2O <=> Deoxycytidine + Orthophosphate (R01664, EC 3.1.3.5, 3.1.3.89). Catalysed by 5'-nucleotidase: nt5m, 139370299, 139374501, 139381518, 139383840, 139388668, 139389528, 139398297, 139398607, 139407366, 139407367, 139408705, nt5c2a, 139415435, 139424524; 5'-deoxynucleotidase: hddc2; 5'-nucleotidase: 139374331, 139407024, 139415032.
- Deoxycytidine => dCMP. ATP + Deoxycytidine <=> ADP + dCMP (R01666, EC 2.7.1.74). Catalysed by deoxycitidine/deoxyadenosine/deoxyguanosine kinase: dck (139409876), 139419411.
- dCMP <=> dCDP. ATP + dCMP <=> ADP + dCDP (R01665, EC 2.7.4.14). Catalysed by UMP-CMP kinase: 139386675; UMP-CMP kinase 2, mitochondrial: cmpk2.
- 2'-Deoxy-5-hydroxymethylcytidine-5'-diphosphate => 2'-Deoxy-5-hydroxymethylcytidine-5'-triphosphate. 2'-Deoxy-5-hydroxymethylcytidine-5'-diphosphate + ATP <=> 2'-Deoxy-5-hydroxymethylcytidine-5'-triphosphate + ADP (R00139, EC 2.7.4.6). Catalysed by nucleoside-diphosphate kinase: 139364614, 139367933, 139369897, nme2a, 139402745, nme6, nme7, nme4, nme3, 139421116.
- Deoxycytidine => Deoxyuridine. Deoxycytidine + H2O <=> Deoxyuridine + Ammonia (R02485, EC 3.5.4.5). Catalysed by cytidine deaminase: 139369502, 139379440, 139413233, 139417353.
- Cytidine => CMP. GTP + Cytidine <=> GDP + CMP (R00517, EC 2.7.1.48). Catalysed by uridine kinase: uckl1b, uck2b, 139388714, 139406777, 139407157, uck1, 139409445, 139415421, 139416680.
- Cytidine => CMP. dATP + Cytidine <=> dADP + CMP (R01548). Catalysed by uridine kinase: uckl1b, uck2b, 139388714, 139406777, 139407157, uck1, 139409445, 139415421, 139416680.
- Cytidine => Uridine. Cytidine + H2O <=> Uridine + Ammonia (R01878, EC 3.5.4.5). Catalysed by cytidine deaminase: 139369502, 139379440, 139413233, 139417353.
- Cytidine => CMP. dGTP + Cytidine <=> dGDP + CMP (R02091). Catalysed by uridine kinase: uckl1b, uck2b, 139388714, 139406777, 139407157, uck1, 139409445, 139415421, 139416680.
- Cytidine => CMP. dCTP + Cytidine <=> dCDP + CMP (R02371). Catalysed by uridine kinase: uckl1b, uck2b, 139388714, 139406777, 139407157, uck1, 139409445, 139415421, 139416680.
- Cytidine => CMP. dUTP + Cytidine <=> dUDP + CMP (R02372). Catalysed by uridine kinase: uckl1b, uck2b, 139388714, 139406777, 139407157, uck1, 139409445, 139415421, 139416680.
- CTP => CDP. CTP + H2O <=> CDP + Orthophosphate (R00569, EC 3.6.1.5). Catalysed by apyrase: 139370895, 139380320, 139381671, 139405836, entpd8, 139413965.
- P1,P4-Bis(5'-uridyl) tetraphosphate => UTP. P1,P4-Bis(5'-uridyl) tetraphosphate + H2O <=> UTP + UMP (R00969, EC 3.6.1.17). Catalysed by bis(5'-nucleosidyl)-tetraphosphatase: nudt2 (139414429).
- Pseudouridine => Pseudouridine 5'-phosphate. ATP + Pseudouridine <=> ADP + Pseudouridine 5'-phosphate (R03315, EC 2.7.1.83). Catalysed by pseudouridylate synthase / pseudouridine kinase: 139375590, 139406394.

Compounds on the reference map, across all species
UDP; DNA; RNA; CMP; CTP; L-Glutamine; UTP; Urea; beta-Alanine; UMP; Uracil; CDP; 5-Phospho-alpha-D-ribose 1-diphosphate; Carbamoyl phosphate; Thymine; Thymidine; 3-Oxopropanoate; dCMP; Orotate; Uridine; (S)-Dihydroorotate; dTDP; dTMP; dUMP; Cytosine; Malonate; 5,6-Dihydrouracil; N-Carbamoyl-L-aspartate; dCTP; dTTP; dUTP; Cytidine; Deoxyuridine; 2-Deoxy-D-ribose 1-phosphate; dCDP; Barbiturate; Deoxycytidine; 3',5'-Cyclic CMP; 3-Hydroxypropanoate; Orotidine 5'-phosphate; Pseudouridine 5'-phosphate; (R)-3-Amino-2-methylpropanoate; dUDP; 3'-UMP; Carbamate; Pseudouridine; Methylmalonate; 2',3'-Cyclic CMP; 2',3'-Cyclic UMP; 5-Methylcytosine; 3-Ureidopropionate; 5-Hydroxymethyldeoxycytidylate; 5-Methylbarbiturate; 3'-CMP; P1,P4-Bis(5'-uridyl) tetraphosphate; 2'-Deoxy-5-hydroxymethylcytidine-5'-diphosphate; 2'-Deoxy-5-hydroxymethylcytidine-5'-triphosphate; 3-Oxo-3-ureidopropanoate; (Z)-3-Ureidoacrylate peracid; (Z)-3-Peroxyaminoacrylate; Aminoacrylate; Ureidoacrylate; 3-Oxo-3-ureidoisobutyrate; (R)-5,6-Dihydrothymine; (R)-3-Ureidoisobutyrate; 3',5'-Cyclic UMP

Modules complete in this genome
- Pyrimidine degradation, uracil => beta-alanine, thymine => 3-aminoisobutanoate (M00046)
- Pyrimidine ribonucleotide biosynthesis, UMP => UDP/UTP,CDP/CTP (M00052)
- Deoxyribonucleotide biosynthesis, ADP/GDP/CDP/UDP => dATP/dGTP/dCTP/dUTP (M00053)
- Pyrimidine deoxyribonucleotide biosynthesis, UDP => dTTP (M00938)

Related pathways
- Pentose phosphate pathway; Arginine biosynthesis; Alanine, aspartate and glutamate metabolism; Valine, leucine and isoleucine degradation; beta-Alanine metabolism
